Pathway: Glyoxylate and dicarboxylate metabolism - Mucilaginibacter sp. cycad4
KEGG pathway muy00630
Organism: Mucilaginibacter sp. cycad4 (Prokaryotes > Bacteria > Bacteroidota > Mucilaginibacter)
Projected from a reference pathway through KEGG orthologs, so not all of it need apply to this organism.
Class: Metabolism > Carbohydrate metabolism

## Propanoyl-CoA metabolism, propanoyl-CoA => succinyl-CoA (module M00741, partly present)
1. Propanoyl-CoA => (S)-Methylmalonyl-CoA. ATP + Propanoyl-CoA + HCO3- <=> ADP + Orthophosphate + (S)-Methylmalonyl-CoA (R01859, EC 6.4.1.3). Catalysed by propionyl-CoA carboxylase beta subunit: SNE26_28895.
2. (S)-Methylmalonyl-CoA => (R)-Methylmalonyl-CoA. (R)-Methylmalonyl-CoA <=> (S)-Methylmalonyl-CoA (R02765, EC 5.1.99.1). Catalysed by methylmalonyl-CoA/ethylmalonyl-CoA epimerase: mce (SNE26_12220).
3. (R)-Methylmalonyl-CoA <=> Succinyl-CoA (R00833, EC 5.4.99.2). Catalysed by methylmalonyl-CoA mutase, N-terminal domain: SNE26_29480; methylmalonyl-CoA mutase, C-terminal domain: SNE26_24855.

## Further reactions
Acetyl-CoA => Acetoacetyl-CoA. 2 Acetyl-CoA <=> CoA + Acetoacetyl-CoA (R00238, EC 2.3.1.9). Catalysed by acetyl-CoA C-acetyltransferase: SNE26_04840.
(2S)-Ethylmalonyl-CoA <=> (2R)-Ethylmalonyl-CoA (R09979, EC 5.1.99.1). Catalysed by methylmalonyl-CoA/ethylmalonyl-CoA epimerase: mce.
2-Phosphoglycolate => Glycolate. 2-Phosphoglycolate + H2O <=> Glycolate + Orthophosphate (R01334, EC 3.1.3.18). Catalysed by phosphoglycolate phosphatase: SNE26_05975, SNE26_10440.
Hydrogen peroxide => Oxygen. 2 Hydrogen peroxide <=> Oxygen + 2 H2O (R00009, EC 1.11.1.6). Catalysed by catalase: SNE26_26635.
Glycine => L-Serine. 5,10-Methylenetetrahydrofolate + Glycine + H2O <=> Tetrahydrofolate + L-Serine (R00945, EC 2.1.2.1). Catalysed by glycine hydroxymethyltransferase: glyA (SNE26_27375).
Glycine => Ammonia. Glycine + Tetrahydrofolate + NAD+ <=> 5,10-Methylenetetrahydrofolate + Ammonia + CO2 + NADH + H+ (R01221, EC 1.4.1.27). Catalysed by glycine cleavage system P protein (glycine dehydrogenase): gcvP (SNE26_29145); dihydrolipoyl dehydrogenase: lpdA (SNE26_03320), lpdA (SNE26_27750); glycine cleavage system T protein (aminomethyltransferase): gcvT (SNE26_26300); glycine cleavage system H protein: gcvH (SNE26_22645).
Acetyl-CoA + Oxaloacetate <=> Citrate. Citrate + CoA <=> Acetyl-CoA + H2O + Oxaloacetate (R00351, EC 2.3.3.1). Catalysed by citrate synthase: SNE26_13170.
Citrate <=> cis-Aconitate. Citrate <=> cis-Aconitate + H2O (R01325, EC 4.2.1.3). Catalysed by aconitate hydratase A / 2-methylisocitrate dehydratase: SNE26_27195.
cis-Aconitate <=> Isocitrate. Isocitrate <=> cis-Aconitate + H2O (R01900, EC 4.2.1.3). Catalysed by aconitate hydratase A / 2-methylisocitrate dehydratase: SNE26_27195.
L-Glutamate => L-Glutamine. ATP + L-Glutamate + Ammonia <=> ADP + Orthophosphate + L-Glutamine (R00253, EC 6.3.1.2). Catalysed by glutamine synthetase: SNE26_03340, SNE26_04130, SNE26_04140.
Hydroxypyruvate <=> 2-Hydroxy-3-oxopropanoate (R01394, EC 5.3.1.22). Catalysed by hydroxypyruvate isomerase: SNE26_04600, SNE26_12885.
Acetate => Acetyl-CoA. ATP + Acetate + CoA <=> AMP + Diphosphate + Acetyl-CoA (R00235, EC 6.2.1.1). Catalysed by acetyl-CoA synthetase: acs (SNE26_24725).
4-Hydroxy-2-oxoglutarate <=> Pyruvate + Glyoxylate (R00470, EC 4.1.3.42). Catalysed by 2-dehydro-3-deoxyphosphogluconate aldolase / (4S)-4-hydroxy-2-oxoglutarate aldolase: SNE26_08465.
N-Formylderivatives => Formate. 10-Formyltetrahydrofolate + H2O <=> Formate + Tetrahydrofolate (R00944, EC 3.5.1.10). Catalysed by formyltetrahydrofolate deformylase: purU (SNE26_01690).

## Modules complete in this genome
Glycine cleavage system (M00621)
